A KEGG organism pathway
Organism: Oncorhynchus gorbuscha (pink salmon) (Eukaryotes > Animals > Fishes > other Teleostei)
Derived from the reference map by orthology, which does not show that the pathway is active here.

[Genes]
  124006553: 18S ribosomal RNA [K01979]
  124020806: 18S ribosomal RNA [K01979]
  124025075: 18S ribosomal RNA [K01979]
  124032493: 18S ribosomal RNA [K01979]
  124034774: 18S ribosomal RNA [K01979]
  124028613: 28S ribosomal RNA [K01982]
  124020805: 5.8S ribosomal RNA [K01986]
  124027011: 5.8S ribosomal RNA [K01986]
  124028611: 5.8S ribosomal RNA [K01986]
  124040493: 5.8S ribosomal RNA [K01986]
  124040502: 5.8S ribosomal RNA [K01986]
  mrpl1 (124034705): large subunit ribosomal protein L1 [K02863]
  mrpl10 (124048262): large subunit ribosomal protein L10 [K02864]
  124002894: 60S ribosomal protein L10a [K02865]
  124019025: LOW QUALITY PROTEIN: 60S ribosomal protein L10a-like [K02865]
  mrpl11 (123993365): large subunit ribosomal protein L11 [K02867]
  rpl12 (123989429): large subunit ribosomal protein L12e [K02870]
  mrpl13 (124021598): large subunit ribosomal protein L13 [K02871]
  124028242: large subunit ribosomal protein L13 [K02871]
  rpl13a (124001758): large subunit ribosomal protein L13Ae [K02872]
  124046271: large subunit ribosomal protein L13Ae [K02872]
  mrpl14 (124047521): large subunit ribosomal protein L14 [K02874]
  rpl14 (124012832): large subunit ribosomal protein L14e [K02875]
  124042674: large subunit ribosomal protein L14e [K02875]
  124012818: 60S ribosomal protein L15 [K02877]
  124028567: 39S ribosomal protein L16, mitochondrial-like isoform X1 [K02878]
  123993315: large subunit ribosomal protein L18 [K02881]
  rpl18 (123998171): large subunit ribosomal protein L18e [K02883]
  124005861: large subunit ribosomal protein L18e [K02883]
  mrpl19 (123991560): large subunit ribosomal protein L19 [K02884]
  mrpl2 (124040461): large subunit ribosomal protein L2 [K02886]
  mrpl20 (124003350): large subunit ribosomal protein L20 [K02887]
  mrpl21 (124035101): large subunit ribosomal protein L21 [K02888]
  rpl21 (123991310): large subunit ribosomal protein L21e [K02889]
  124039552: large subunit ribosomal protein L21e [K02889]
  mrpl22 (124000052): large subunit ribosomal protein L22 [K02890]
  124004314: 60S ribosomal protein L22 [K02891]
  124031799: 60S ribosomal protein L22-like [K02891]
  mrpl23 (124040826): large subunit ribosomal protein L23 [K02892]
  mrpl24 (124042794): large subunit ribosomal protein L24 [K02895]
  124043005: 60S ribosomal protein L24 [K02896]
  124044133: 60S ribosomal protein L24 [K02896]
  124037545: 60S ribosomal protein L27a [K02900]
  124015624: 60S ribosomal protein L27-like [K02901]
  mrpl28 (123993998): large subunit ribosomal protein L28 [K02902]
  124040335: large subunit ribosomal protein L28e [K02903]
  rpl28 (124048667): large subunit ribosomal protein L28e [K02903]
  rpl29 (124018445): large subunit ribosomal protein L29e [K02905]
  mrpl3 (124012725): large subunit ribosomal protein L3 [K02906]
  mrpl30 (124044492): large subunit ribosomal protein L30 [K02907]
  124012677: 60S ribosomal protein L30 [K02908]
  124043067: 60S ribosomal protein L30-like [K02908]
  124008376: 60S ribosomal protein L31-like [K02910]
  mrpl32 (124019777): large subunit ribosomal protein L32 [K02911]
  mrpl33 (124046238): large subunit ribosomal protein L33 [K02913]
  mrpl34 (124040989): large subunit ribosomal protein L34 [K02914]
  rpl34 (124008299): large subunit ribosomal protein L34e [K02915]
  124014033: large subunit ribosomal protein L34e [K02915]
  mrpl35 (124001873): large subunit ribosomal protein L35 [K02916]
  rpl35a (123993151): large subunit ribosomal protein L35Ae [K02917]
  123994802: large subunit ribosomal protein L35Ae [K02917]
  mrpl36 (124012901): large subunit ribosomal protein L36 [K02919]
  124042747: large subunit ribosomal protein L36 [K02919]
  124037979: 60S ribosomal protein L36 [K02920]
  124006889: 60S ribosomal protein L37a-like [K02921]
  124042211: 60S ribosomal protein L37a [K02921]
  124034096: 60S ribosomal protein L37 [K02922]
  124040227: 60S ribosomal protein L38 isoform X1 [K02923]
  mrpl4 (124016200): large subunit ribosomal protein L4 [K02926]
  123997202: ubiquitin-large subunit ribosomal protein L40e [K02927]
  123998021: ubiquitin-large subunit ribosomal protein L40e [K02927]
  124009543: ubiquitin-large subunit ribosomal protein L40e [K02927]
  124042004: ubiquitin-large subunit ribosomal protein L40e [K02927]
  123996480: 60S ribosomal protein L5-like [K02932]
  124009496: 60S ribosomal protein L5-like [K02932]
  124037897: 60S ribosomal protein L5 [K02932]
  124042043: 60S ribosomal protein L5-like [K02932]
  rpl7a (123989362): large subunit ribosomal protein L7Ae [K02936]
  124007007: large subunit ribosomal protein L7Ae [K02936]
  rpl8 (124044071): large subunit ribosomal protein L8e [K02938]
  124044223: large subunit ribosomal protein L8e [K02938]
  mrpl9 (124043432): large subunit ribosomal protein L9 [K02939]
  124003087: 60S acidic ribosomal protein P0-like [K02941]
  124012360: large subunit ribosomal protein LP1 [K02942]
  rplp1 (124043285): large subunit ribosomal protein LP1 [K02942]
  mrps10 (123995219): small subunit ribosomal protein S10 [K02946]
  123999638: 40S ribosomal protein S11 [K02949]
  124015250: 40S ribosomal protein S11 isoform X1 [K02949]
  124015352: 40S ribosomal protein S11-like [K02949]
  124007047: 28S ribosomal protein S12, mitochondrial-like [K02950]
  123990460: small subunit ribosomal protein S12e [K02951]
  rps12 (123995474): small subunit ribosomal protein S12e [K02951]
  mrps14 (124041867): small subunit ribosomal protein S14 [K02954]
  124005694: small subunit ribosomal protein S14e [K02955]
  rps14 (124007054): small subunit ribosomal protein S14e [K02955]
  mrps15 (124006296): small subunit ribosomal protein S15 [K02956]
  124009552: 40S ribosomal protein S15-like [K02958]
  123994455: 40S ribosomal protein S16 isoform X1 [K02960]
  124014384: 40S ribosomal protein S16 [K02960]
  mrps17 (123995628): small subunit ribosomal protein S17 [K02961]
  123991646: small subunit ribosomal protein S18 [K02963]
  mrps18c (124048739): small subunit ribosomal protein S18 [K02963]
  rps18 (124012012): small subunit ribosomal protein S18e [K02964]
  124043523: small subunit ribosomal protein S18e [K02964]
  124017958: 40S ribosomal protein S19 [K02966]
  rps20 (124039721): small subunit ribosomal protein S20e [K02969]
  mrps21 (124043675): small subunit ribosomal protein S21 [K02970]
  124031621: 40S ribosomal protein S23 [K02973]
  124045024: 40S ribosomal protein S23 [K02973]
  124038338: small subunit ribosomal protein S24e [K02974]
  rps24 (124041138): small subunit ribosomal protein S24e [K02974]
  124032277: small subunit ribosomal protein S26e [K02976]
  rps26 (124045158): small subunit ribosomal protein S26e [K02976]
  124038314: ubiquitin-small subunit ribosomal protein S27Ae [K02977]
  124041176: ubiquitin-small subunit ribosomal protein S27Ae [K02977]
  123997138: 40S ribosomal protein S27-like [K02978]
  123998208: 40S ribosomal protein S27-like [K02978]
  124017585: small subunit ribosomal protein S28e [K02979]
  rps28 (124042023): small subunit ribosomal protein S28e [K02979]
  rps2 (123999181): small subunit ribosomal protein S2e [K02981]
  124000680: 40S ribosomal protein S3-like [K02985]
  124012592: 40S ribosomal protein S3 [K02985]
  124038334: small subunit ribosomal protein S5 [K02988]
  mrps6 (124048066): small subunit ribosomal protein S6 [K02990]
  rps7 (123990948): small subunit ribosomal protein S7e [K02993]
  123995337: small subunit ribosomal protein S7e [K02993]
  rps8a (124009256): small subunit ribosomal protein S8e [K02995]
  124042201: small subunit ribosomal protein S8e [K02995]
  124010616: small subunit ribosomal protein S9 [K02996]
  123996506: small subunit ribosomal protein S9e [K02997]
  rps9 (124005019): small subunit ribosomal protein S9e [K02997]
  124016131: 40S ribosomal protein SA isoform X1 [K02998]
  mrpl58 (124039287): peptidyl-tRNA hydrolase ICT1, mitochondrial [K15033; EC 3.1.1.29]
  mrps18b (124012897): small subunit ribosomal protein S18b, mitochondrial [K16174]
  aurkaip1 (124045096): aurora kinase A-interacting protein [K16830]
  mrps22 (124005874): small subunit ribosomal protein S22 [K17401]
  123992619: small subunit ribosomal protein S23 [K17402]
  mrps25 (124045670): small subunit ribosomal protein S25 [K17404]
  mrps26 (124045369): small subunit ribosomal protein S26 [K17405]
  dap3 (123998199): small subunit ribosomal protein S29 [K17408]
  124005078: small subunit ribosomal protein S29 [K17408]
  mrps30 (124034483): small subunit ribosomal protein S30 [K17409]
  mrps31 (123993350): small subunit ribosomal protein S31 [K17410]
  mrps33 (123995961): small subunit ribosomal protein S33 [K17411]
  mrps34 (124000277): small subunit ribosomal protein S34 [K17412]
  124038450: small subunit ribosomal protein S35 [K17413]
  kgd4 (124036422): small subunit ribosomal protein S36 [K17414]
  124047794: small subunit ribosomal protein S36 [K17414]
  mrpl37 (124041956): large subunit ribosomal protein L37 [K17418]
  124048103: large subunit ribosomal protein L38 [K17419]
  mrpl39 (124008768): large subunit ribosomal protein L39 [K17420]
  124034128: large subunit ribosomal protein L41 [K17422]
  mrpl41 (124036523): large subunit ribosomal protein L41 [K17422]
  mrpl43 (124048302): large subunit ribosomal protein L43 [K17424]
  124020603: large subunit ribosomal protein L46 [K17427]
  mrpl47 (123996914): large subunit ribosomal protein L47 [K17428]
  mrpl48 (124009327): large subunit ribosomal protein L48 [K17429]
  124007618: large subunit ribosomal protein L49 [K17430]
  mrpl51 (124005786): large subunit ribosomal protein L51 [K17432]
  mrpl52 (124007642): large subunit ribosomal protein L52 [K17433]
  mrpl54 (123991631): large subunit ribosomal protein L54 [K17435]
  mrpl55 (124037762): large subunit ribosomal protein L55 [K17436]
  ptcd3 (124011336): pentatricopeptide repeat domain-containing protein 3 (small subunit ribosomal protein S39) [K17659]

This pathway is Ribosome - Oncorhynchus gorbuscha (pink salmon).
KEGG pathway ogo03010
Class: Genetic Information Processing > Translation
